Oxidoreductases: acting on the CH-NH group of donors (EC 1.5) in the metabolic network maranas_iMA945 of Salmonella typhimurium (strain LT2 / SGSC1412 / ATCC 700720)

- 5,10-methylenetetrahydrofolate reductase (NADH) (MTHFR2): NADH + (6R)-5,10-methylene-5,6,7,8-tetrahydrofolate + H(+) => (6S)-5-methyl-5,6,7,8-tetrahydrofolate + NAD(+) [cytoplasm]. Genes: metF. EC 1.5.1.54
- Flavin reductase (FLVR): NADPH + 2 H(+) + riboflavin => NADP(+) + 4a,5-dihydroriboflavin [cytoplasm]. Genes: cysJ. EC 1.5.1.41
- Methylenetetrahydrofolate dehydrogenase (NADP) (MTHFD): (6R)-5,10-methylene-5,6,7,8-tetrahydrofolate + NADP(+) <=> (6R)-5,10-methenyltetrahydrofolate + NADPH [cytoplasm]. Genes: folD. EC 1.5.1.5
- Dihydrofolate reductase (DHFR): (6S)-5,6,7,8-tetrahydrofolate + NADP(+) <=> NADPH + H(+) + 7,8-dihydrofolate [cytoplasm]. Genes: folA. EC 1.5.1.3
- FAD reductase (FADRx2): FAD + NADPH => FADH2 + NADP(+) + H(+) [cytoplasm]. Genes: cysJ. EC 1.5.1.30
- FMN reductase (FMNRx2): FMN + NADPH => FMNH2 + NADP(+) + H(+) [cytoplasm]. Genes: cysJ. EC 1.5.1.38
